Organism: Acidianus ambivalens. Proteins placed by automatic annotation (unreviewed entries).

Other members. Genes: treZ (D1866_00015, A0A650CRX4)

Pathway: trehalose biosynthesis (glycan biosynthesis) in Acidianus ambivalens.
